indole glucosinolate activation (intact plant cell)

Organism: Zea mays B73
Source: MaizeGDB_E2P2_B73 E2P2 pathway table (computationally predicted pathway/genome database)
The source copy stores no step order; order and directions below are inferred from shared metabolites.

Reaction steps:
1. indolylmethylisothiocyanate + glutathione => indol-3-ylmethylisothiocyanate-glutathione (EC 2.5.1.18; RXNQT-4363)
   enzyme: glutathione transferase, encoded by Zm00001eb002780, Zm00001eb002790, Zm00001eb002800, Zm00001eb002810, Zm00001eb002950, Zm00001eb021590, Zm00001eb021600, Zm00001eb021610, Zm00001eb021620, Zm00001eb021630, Zm00001eb021640, Zm00001eb021650, Zm00001eb021690, Zm00001eb021710, Zm00001eb022480, Zm00001eb022490, Zm00001eb022540, Zm00001eb022550, Zm00001eb022570, Zm00001eb037850, Zm00001eb048110, Zm00001eb051850, Zm00001eb054680, Zm00001eb058380, Zm00001eb059930, Zm00001eb065360, Zm00001eb073070, Zm00001eb081080, Zm00001eb082540, Zm00001eb085790, Zm00001eb109050, Zm00001eb111240, Zm00001eb114250, Zm00001eb117440, Zm00001eb122760, Zm00001eb128510, Zm00001eb138070, Zm00001eb138300, Zm00001eb139950, Zm00001eb141010, Zm00001eb141020, Zm00001eb141030, Zm00001eb141040, Zm00001eb141050, Zm00001eb141060, Zm00001eb141080, Zm00001eb142220, Zm00001eb151180, Zm00001eb152160, Zm00001eb153420, Zm00001eb156100, Zm00001eb156130, Zm00001eb156150, Zm00001eb156190, Zm00001eb157930, Zm00001eb162390, Zm00001eb167510, Zm00001eb167560, Zm00001eb170030, Zm00001eb170680, Zm00001eb173570, Zm00001eb183030, Zm00001eb199990, Zm00001eb205160, Zm00001eb218700, Zm00001eb219470, Zm00001eb227140, Zm00001eb240090, Zm00001eb244170, Zm00001eb244750, Zm00001eb256380, Zm00001eb256860, Zm00001eb256870, Zm00001eb266260, Zm00001eb266670, Zm00001eb277280, Zm00001eb277320, Zm00001eb279790, Zm00001eb281220, Zm00001eb288100, Zm00001eb300120, Zm00001eb315490, Zm00001eb321220, Zm00001eb334530, Zm00001eb345750, Zm00001eb350880, Zm00001eb354260, Zm00001eb355550, Zm00001eb356600, Zm00001eb359940, Zm00001eb370330, Zm00001eb382470, Zm00001eb385150, Zm00001eb402630, Zm00001eb402640, Zm00001eb404560, Zm00001eb404570, Zm00001eb404580, Zm00001eb404590, Zm00001eb408810, Zm00001eb411190, Zm00001eb418060, Zm00001eb419190
2. indol-3-ylmethylisothiocyanate-[γ-Glu-Cys} + H2O => indol-3-ylmethylisothiocyanate-L-cysteine + L-glutamate (EC 3.4.19.13; RXN-19574)
   enzyme: glutathione gamma-glutamate hydrolase, encoded by Zm00001eb080950, Zm00001eb335970

Genes (105): Zm00001eb002780, Zm00001eb002790, Zm00001eb002800, Zm00001eb002810, Zm00001eb002950, Zm00001eb021590, Zm00001eb021600, Zm00001eb021610, Zm00001eb021620, Zm00001eb021630, Zm00001eb021640, Zm00001eb021650, Zm00001eb021690, Zm00001eb021710, Zm00001eb022480, Zm00001eb022490, Zm00001eb022540, Zm00001eb022550, Zm00001eb022570, Zm00001eb037850, Zm00001eb048110, Zm00001eb051850, Zm00001eb054680, Zm00001eb058380, Zm00001eb059930, Zm00001eb065360, Zm00001eb073070, Zm00001eb081080, Zm00001eb082540, Zm00001eb085790, Zm00001eb109050, Zm00001eb111240, Zm00001eb114250, Zm00001eb117440, Zm00001eb122760, Zm00001eb128510, Zm00001eb138070, Zm00001eb138300, Zm00001eb139950, Zm00001eb141010, Zm00001eb141020, Zm00001eb141030, Zm00001eb141040, Zm00001eb141050, Zm00001eb141060, Zm00001eb141080, Zm00001eb142220, Zm00001eb151180, Zm00001eb152160, Zm00001eb153420, Zm00001eb156100, Zm00001eb156130, Zm00001eb156150, Zm00001eb156190, Zm00001eb157930, Zm00001eb162390, Zm00001eb167510, Zm00001eb167560, Zm00001eb170030, Zm00001eb170680, Zm00001eb173570, Zm00001eb183030, Zm00001eb199990, Zm00001eb205160, Zm00001eb218700, Zm00001eb219470, Zm00001eb227140, Zm00001eb240090, Zm00001eb244170, Zm00001eb244750, Zm00001eb256380, Zm00001eb256860, Zm00001eb256870, dhar3, Zm00001eb266670, Zm00001eb277280, Zm00001eb277320, dhar4, Zm00001eb281220, Zm00001eb288100, Zm00001eb300120, Zm00001eb315490, Zm00001eb321220, Zm00001eb334530, Zm00001eb345750, Zm00001eb350880, Zm00001eb354260, dhar2, Zm00001eb356600, Zm00001eb359940, Zm00001eb370330, Zm00001eb382470, Zm00001eb385150, Zm00001eb402630, Zm00001eb402640, Zm00001eb404560, Zm00001eb404570, Zm00001eb404580, Zm00001eb404590, Zm00001eb408810, Zm00001eb411190, Zm00001eb418060, Zm00001eb419190, Zm00001eb080950, Zm00001eb335970

Identifier: PWYQT-4477
Synonyms: indole glucosinolate breakdown (intact plant cell); indole glucosinolate breakdown (the PEN2 pathway); glucosinolate activation; glucosinolate degradation
Pathway class: Glucosinolate Activation
Evidence in the reference record: experimental
References: PMID 19095900

Summary (from the reference record of this pathway):
Glucosinolates are beta-thio-glucosides. They are found prominently in the order Capparales, which includes cabbage, mustard, oilseed rape, broccoli, and the model plant Arabidopsis. In addition to be responsible for the typical sharp taste and odor of many glucosinolate-producing plants, glucosinolates play an important role in plant defense. In plant herbivore defense, upon insect chewing on the plant tissues, glucosinolates are hydrolyzed and broken down to toxic compounds by the myrosinase (beta-thioglucoside glucohydrolase) system. In this process, bioactive isothiocyanate, simple nitrile and epithionitrile are produced from aliphatic glucosinolates, whereas, only isothiocyante and simple nitrile are produced from indole glucosinolates [PMID 18346197]. Additionally, indole glucosinolates can be hydrolyzed in vivo in living plant cells by the specific myrosinase PEN2-dependent pathway. The hydrolysis products in the PEN2- pathway are different from the insect chewing induced indole glucosinolate degradation indole glucosinolate breakdown (insect chewing induced), and are found bioactive in broad-spectrum antifungal defense [PMID 19095900].
